Organism: Salvia bowleyana
Source: MapMan bin assignment (PLAZA 5.0)

Genes assigned to this bin (1):
- SalBow2G1610

MapMan bin: Cell cycle organisation > mitosis and meiosis > meiotic recombination > meiotic initiation > homolog pairing factor (ASY1)
Identifier: 13.3.5.1.4
Parent bin: Cell cycle organisation > mitosis and meiosis > meiotic recombination > meiotic initiation
